MapMan bin: Protein biosynthesis > ribosome biogenesis > large ribosomal subunit (LSU) > LSU processome > pre-60S ribosomal subunit nuclear assembly > PES-BOP1-WDR12 (PeBoW) complex > component WDR12
Species: Lotus japonicus
Database: MapMan bin assignment (PLAZA 5.0)
Identifier: 17.1.2.2.1.10.3
Parent bin: Protein biosynthesis > ribosome biogenesis > large ribosomal subunit (LSU) > LSU processome > pre-60S ribosomal subunit nuclear assembly > PES-BOP1-WDR12 (PeBoW) complex

Genes assigned to this bin (2):
- Lj2g0000039
- Lj2g0016184
